Pathway: Riboflavin metabolism - Staphylococcus haemolyticus JCSC1435
KEGG pathway sha00740
Organism: Staphylococcus haemolyticus JCSC1435 (Prokaryotes > Bacteria > Bacilli > Staphylococcus)
Genes are placed on KEGG's reference pathway by orthology. The organism may not use every step.
Class: Metabolism > Metabolism of cofactors and vitamins

Riboflavin biosynthesis, plants and bacteria, GTP => riboflavin/FMN/FAD (module M00125, complete in this genome):
1. GTP => 2,5-Diamino-6-(5-phospho-D-ribosylamino)pyrimidin-4(3H)-one. GTP + 4 H2O <=> Formate + 2,5-Diamino-6-(5-phospho-D-ribosylamino)pyrimidin-4(3H)-one + 2 Orthophosphate (R00425, EC 3.5.4.25). Catalysed by 3,4-dihydroxy 2-butanone 4-phosphate synthase / GTP cyclohydrolase II: ribA (SH1155).
2. 2,5-Diamino-6-(5-phospho-D-ribosylamino)pyrimidin-4(3H)-one => 5-Amino-6-(5'-phosphoribosylamino)uracil. 2,5-Diamino-6-(5-phospho-D-ribosylamino)pyrimidin-4(3H)-one + H2O <=> 5-Amino-6-(5'-phosphoribosylamino)uracil + Ammonia (R03459, EC 3.5.4.26). Catalysed by diaminohydroxyphosphoribosylaminopyrimidine deaminase / 5-amino-6-(5-phosphoribosylamino)uracil reductase: ribD (SH1153).
3. 5-Amino-6-(5'-phosphoribosylamino)uracil => 5-Amino-6-(5'-phospho-D-ribitylamino)uracil. 5-Amino-6-(5'-phospho-D-ribitylamino)uracil + NADP+ <=> 5-Amino-6-(5'-phosphoribosylamino)uracil + NADPH + H+ (R03458, EC 1.1.1.193). Catalysed by diaminohydroxyphosphoribosylaminopyrimidine deaminase / 5-amino-6-(5-phosphoribosylamino)uracil reductase: ribD.
4. 5-Amino-6-(5'-phospho-D-ribitylamino)uracil => 5-Amino-6-(1-D-ribitylamino)uracil. 5-Amino-6-(5'-phospho-D-ribitylamino)uracil + H2O <=> 5-Amino-6-(1-D-ribitylamino)uracil + Orthophosphate (R07280, EC 3.1.3.104). Catalysed by 5-amino-6-(5-phospho-D-ribitylamino)uracil phosphatase: unnamed protein product (SH1978).
5. New starting compound: D-Ribulose 5-phosphate => L-3,4-Dihydroxybutan-2-one 4-phosphate. D-Ribulose 5-phosphate <=> L-3,4-Dihydroxybutan-2-one 4-phosphate + Formate (R07281, EC 4.1.99.12). Catalysed by 3,4-dihydroxy 2-butanone 4-phosphate synthase / GTP cyclohydrolase II: ribA.
6. 5-Amino-6-(1-D-ribitylamino)uracil + L-3,4-Dihydroxybutan-2-one 4-phosphate => 6,7-Dimethyl-8-(D-ribityl)lumazine. 5-Amino-6-(1-D-ribitylamino)uracil + L-3,4-Dihydroxybutan-2-one 4-phosphate <=> 6,7-Dimethyl-8-(D-ribityl)lumazine + 2 H2O + Orthophosphate (R04457, EC 2.5.1.78). Catalysed by 6,7-dimethyl-8-ribityllumazine synthase: ribH (SH1156).
7. 6,7-Dimethyl-8-(D-ribityl)lumazine => Riboflavin. 2 6,7-Dimethyl-8-(D-ribityl)lumazine <=> Riboflavin + 5-Amino-6-(1-D-ribitylamino)uracil (R00066, EC 2.5.1.9). Catalysed by riboflavin synthase: ribB (SH1154).
8. Riboflavin => FMN. ATP + Riboflavin <=> ADP + FMN (R00549, EC 2.7.1.26). Catalysed by riboflavin kinase / FMN adenylyltransferase: ribC (SH1641).
9. FMN => FAD. ATP + FMN <=> Diphosphate + FAD (R00161, EC 2.7.7.2). Catalysed by riboflavin kinase / FMN adenylyltransferase: ribC.

Further reactions:
FMN => Reduced FMN. Reduced FMN + NADP+ <=> FMN + NADPH + H+ (R05706, EC 1.5.1.38). Catalysed by FMN reductase (NADPH): unnamed protein product (SH2590).
Dimethylallyl diphosphate => Dimethylallyl phosphate. Dimethylallyl diphosphate + H2O <=> Dimethylallyl phosphate + Orthophosphate (R12896, EC 3.6.1.-). Catalysed by ADP-ribose diphosphatase: SH1417.
Prenol => Dimethylallyl phosphate. Prenol + ATP <=> Dimethylallyl phosphate + ADP (R12897, EC 2.7.1.-). Catalysed by hydroxyethylthiazole kinase: thiM (SH0942).

Modules complete in this genome:
Riboflavin biosynthesis, plants and bacteria, GTP => riboflavin/FMN/FAD (M00125)
